MapMan bin: Coenzyme metabolism > tetrapyrrol biosynthesis
Species: Brassica oleracea
Database: MapMan bin assignment (PLAZA 5.0)
Identifier: 7.12
Parent bin: Coenzyme metabolism
Child terms with annotated genes: Coenzyme metabolism > tetrapyrrol biosynthesis > 5-aminolevulinic acid formation (12); Coenzyme metabolism > tetrapyrrol biosynthesis > uroporphyrinogen III formation (9); Coenzyme metabolism > tetrapyrrol biosynthesis > siroheme biosynthesis (2); Coenzyme metabolism > tetrapyrrol biosynthesis > protoporphyrin IX formation (7); Coenzyme metabolism > tetrapyrrol biosynthesis > heme biosynthesis and modification (9)

Coenzyme metabolism > tetrapyrrol biosynthesis > 5-aminolevulinic acid formation (12):
BolC1t03172H, BolC1t03562H, BolC1t04253H, BolC3t16938H, BolC3t18485H, BolC3t18541H, BolC5t29794H, BolC5t32978H, BolC5t34030H, BolC8t52456H, BolC9t53854H, BolC9t55218H

Coenzyme metabolism > tetrapyrrol biosynthesis > uroporphyrinogen III formation (9):
- BolC2t06308H
- BolC3t12952H
- BolC3t18065H
- BolC6t35193H
- BolC6t39425H
- BolC8t49976H
- BolC8t51383H
- BolC9t56891H
- BolC9t59612H

Coenzyme metabolism > tetrapyrrol biosynthesis > siroheme biosynthesis (2):
BolC4t26367H BolC3t21265H

Coenzyme metabolism > tetrapyrrol biosynthesis > protoporphyrin IX formation (7):
- BolC5t28975H
- BolC4t28337H
- BolC5t33912H
- BolC9t53839H
- BolC5t28894H
- BolC8t52801H
- BolC4t21853H

Coenzyme metabolism > tetrapyrrol biosynthesis > heme biosynthesis and modification (9):
- BolC7t44726H
- BolC9t55217H
- BolC8t51382H
- BolC7t43084H
- BolC5t31498H
- BolC5t34532H
- BolC9t55219H
- BolC3t16647H
- BolC5t31955H
